Urate degradation in Drosophila albomicans

Class: Purine metabolism. Proteins placed by automatic annotation (unreviewed entries).

Sub-pathway: (S)-allantoin from urate
Step 1 of 3: factor independent urate hydroxylase (EC 1.7.3.3). Genes: LOC117576487 (A0A6P8XUT2), LOC117576486 (A0A6P8ZEX3)
  urate + O2 + H2O = 5-hydroxyisourate + H2O2 [RHEA:21368]
